Redox homeostasis > glutathione-based redox regulation > glutathione S-transferase activities > class TCHQD glutathione S-transferase
Magnolia biondii, MapMan bin assignment (PLAZA 5.0)

Identifier: 10.3.3.6
Parent bin: Redox homeostasis > glutathione-based redox regulation > glutathione S-transferase activities

Genes assigned to this bin (1):
- MBI06_g35214_MAGBIO
